Pyrimidine metabolism in TM7 phylum sp. oral taxon 952
Subsystem of 2572089.3 (emmamglass/PATHGENN), a genome-scale metabolic model of TM7 phylum sp. oral taxon 952. It holds 32 reactions and 20 genes.
The model file names no subsystems; reactions are grouped by the subsystem or pathway that their identifiers have in BiGG, VMH, KEGG or MetaCyc, so a group may be only a fragment of its pathway.
The model names genes by KEGG entries, such as bao:BAMF_1627. These are probably homologs, not this organism's own genes.

1. OPRT (rxn38243_c), EC 2.4.2.10
   Orotidylic acid + PPi + H+ <-> PRPP + Orotate  (cytosol)
   Genes: bao:BAMF_1627

2. (S)-dihydroorotate:quinone oxidoreductase (rxn31423_c), EC 1.3.5.2
   S-Dihydroorotate + Chinone <-> Quinol + Orotate  (cytosol)
   Genes: sox:TM7x_00650

3. (S)-Dihydroorotate:Nad+ Oxidoreductase (rxn01361_c), EC 1.3.1.14, 1.3.3.2
   NAD + S-Dihydroorotate <-> NADH + H+ + Orotate  (cytosol)
   Genes: ape:APE_0260.1

4. 2',3'-Cyclic UMP 3'-nucleotidohydrolase (rxn19341_c), EC 3.1.4.16
   2',3'-Cyclic UMP + H2O <-> 3'-UMP + H+  (cytosol)
   Genes: pri:PRIO_0585

5. 3'-nucleotidase (3'-UMP) (rxn17767_c), EC 3.1.3.6
   H2O + 3'-UMP -> Phosphate + Uridine  (cytosol)
   Genes: pri:PRIO_0585

6. Cytidine-5'-Monophosphate Phosphohydrolase (rxn32982_c), EC 3.1.3.5, 3.1.3.91
   H2O + CMP -> Cytidine + Phosphate  (cytosol)
   Genes: pri:PRIO_0585

7. 2',3'-Cyclic CMP 3'-nucleotidohydrolase (rxn19340_c), EC 3.1.4.16
   2',3'-Cyclic CMP + H2O <-> 3'-CMP + H+  (cytosol)
   Genes: pri:PRIO_0585

8. 3'-nucleotidase (3'-cMP) (rxn17766_c), EC 3.1.3.6
   H2O + 3'-CMP -> Phosphate + Cytidine  (cytosol)
   Genes: pri:PRIO_0585

9. P1,P4-Bis(5'-Uridyl)-Tetraphosphate Uridylohydrolase (rxn00714_c), EC 3.6.1.17
   UppppU + H2O -> UTP + H+ + UMP  (cytosol)
   Genes: ccai:NAS2_1117

10. ATP:UDP phosphotransferase (rxn33550_c), EC 2.7.4.6
   ATP + UDP <-> ADP + UTP  (cytosol)
   Genes: sox:TM7x_00485

11. CTP aminohydrolase (rxn00407_c), EC 3.5.4.13
   H2O + CTP + H+ <-> NH3 + UTP  (cytosol)
   Genes: sox:TM7x_02095

12. Rxnqt-4150 (rxn31059_c), EC 3.1.3.5
   UMP + H2O -> Uridine + Phosphate  (cytosol)
   Genes: pri:PRIO_0585

13. Atp:2'-Deoxy-5-Hydroxymethylcytidine-5'-Diphosphate Phosphotransferase (rxn00107_c), EC 2.7.4.6
   2'-Deoxy-5-hydroxymethylcytidine-5'-diphosphate + ATP <-> 2'-Deoxy-5-hydroxymethylcytidine-5'-triphosphate + ADP  (cytosol)
   Genes: sox:TM7x_00485

14. ATP:CDP phosphotransferase (rxn32981_c), EC 2.7.4.6
   CDP + ATP <-> CTP + ADP  (cytosol)
   Genes: sox:TM7x_00485

15. CARBPSYN-RXN (rxn38060_c), EC 6.3.5.5
   H2CO3 + H2O + 2 ATP + L-Glutamine -> 2 ADP + Phosphate + L-Glutamate + 2 H+ + Carbamoylphosphate  (cytosol)
   Genes: haxi:HAALTHF_04080n

16. 5,10-Methylenetetrahydrofolate:dUMP C-methyltransferase (rxn32556_c), EC 2.1.1.45
   5-10-Methylenetetrahydrofolate + dUMP -> dTMP + Dihydrofolate  (cytosol)
   Genes: sox:TM7x_02105

17. Thymidylate Kinase (rxn33672_c), EC 2.7.4.12, 2.7.4.13, 2.7.4.9
   ATP + H+ + dTMP <-> dTDP + ADP  (cytosol)
   Genes: sox:TM7x_02085

18. Dtdp Phosphotransferase (rxn32898_c), EC 2.7.4.6
   ATP + dTDP <-> ADP + TTP  (cytosol)
   Genes: sox:TM7x_00485

19. 5'-nucleotidase (dTMP) (rxn29955_c), EC 3.1.3.35, 3.1.3.5
   H2O + dTMP -> Thymidine + Phosphate  (cytosol)
   Genes: pri:PRIO_0585

20. Dutp Pyrophosphatase (rxn32257_c), EC 3.6.1.19, 3.6.1.23
   dUTP + H2O -> PPi + 2 H+ + dUMP  (cytosol)
   Genes: sox:TM7x_01890 or sox:TM7x_01790

21. ATP:dUMP phosphotransferase (rxn30447_c), EC 2.7.4.4, 2.7.4.9
   ATP + H+ + dUMP <-> dUDP + ADP  (cytosol)
   Genes: sox:TM7x_02085

22. Dudp Phosphotransferase (rxn33340_c), EC 2.7.4.6
   ATP + dUDP <-> ADP + dUTP  (cytosol)
   Genes: sox:TM7x_00485

23. Dctp Deaminase (rxn32567_c), EC 3.5.4.13
   H2O + H+ + dCTP <-> NH3 + dUTP  (cytosol)
   Genes: sox:TM7x_02095

24. 2'-Deoxyuridine 5'-diphosphate:oxidized-thioredoxin (rxn30431_c), EC 1.17.4.1
   UDP + trdrd <-> H2O + dUDP + trdox  (cytosol)
   Genes: sfc:Spiaf_0746 or sox:TM7x_00230 or sox:TM7x_00225

25. Thioredoxin Reductase (Nadph) (rxn32758_c), EC 1.6.4.5, 1.8.1.9
   trdox + NADPH + H+ <-> trdrd + NADP  (cytosol)
   Genes: tsm:ASU32_13775 or asoc:CB4_03538 or sox:TM7x_02470

26. 2'-Deoxycytidine diphosphate:oxidized-thioredoxin 2'-oxidoreductase (rxn30430_c), EC 1.17.4.1
   CDP + trdrd <-> H2O + dCDP + trdox  (cytosol)
   Genes: sfc:Spiaf_0746 or sox:TM7x_00230 or sox:TM7x_00225

27. Dcdp Phosphotransferase (rxn32308_c), EC 2.7.4.6
   dCDP + ATP <-> dCTP + ADP  (cytosol)
   Genes: sox:TM7x_00485

28. dCTP nucleotidohydrolase (rxn01222_c), EC 3.6.1.12, 3.6.1.65, 3.6.1.9
   dCTP + H2O -> PPi + 2 H+ + dCMP  (cytosol)
   Genes: eba:ebA6173

29. 5'-Nucleotidase (Dcmp) (rxn29952_c), EC 3.1.3.-, 3.1.3.5
   dCMP + H2O -> Deoxycytidine + Phosphate  (cytosol)
   Genes: pri:PRIO_0585

30. Dcmp Aminohydrolase (rxn31917_c), EC 3.5.4.12
   H2O + H+ + dCMP <-> NH3 + dUMP  (cytosol)
   Genes: agw:QT03_C0001G0820

31. 5'-Nucleotidase (Dump) (rxn29956_c), EC 3.1.3.5
   H2O + dUMP -> Deoxyuridine + Phosphate  (cytosol)
   Genes: pri:PRIO_0585

32. dCDP nucleotidohydrolase (rxn01221_c), EC 3.6.1.12, 3.6.1.6
   H2O + dCDP -> Phosphate + 2 H+ + dCMP  (cytosol)
   Genes: eba:ebA6173

Genes: bao:BAMF_1627, sox:TM7x_02105, sox:TM7x_01890, sox:TM7x_01790, sox:TM7x_02085, pri:PRIO_0585, ccai:NAS2_1117, sox:TM7x_00650, sox:TM7x_00485, tsm:ASU32_13775, asoc:CB4_03538, sox:TM7x_02470, sfc:Spiaf_0746, sox:TM7x_00230, sox:TM7x_00225, haxi:HAALTHF_04080n, sox:TM7x_02095, agw:QT03_C0001G0820, eba:ebA6173, ape:APE_0260.1